Regulon: Carubv10023498m.g targets
Species: Capsella rubella
Database: PlantRegMap
Method: promoter scan with the factor's binding motif, no further support

Genes with the motif in their promoter (316):
Carubv10000098m.g, Carubv10000165m.g, Carubv10000175m.g, Carubv10000377m.g, Carubv10000464m.g, Carubv10000492m.g, Carubv10000522m.g, Carubv10000648m.g, Carubv10000684m.g, Carubv10000709m.g, Carubv10000833m.g, Carubv10000892m.g, Carubv10000906m.g, Carubv10000921m.g, Carubv10000936m.g, Carubv10001030m.g, Carubv10001048m.g, Carubv10001060m.g, Carubv10001281m.g, Carubv10001311m.g, Carubv10001315m.g, Carubv10001401m.g, Carubv10001457m.g, Carubv10001563m.g, Carubv10001647m.g,
Carubv10001692m.g, Carubv10001707m.g, Carubv10001912m.g, Carubv10002099m.g, Carubv10002302m.g, Carubv10002405m.g, Carubv10002509m.g, Carubv10002685m.g, Carubv10002719m.g, Carubv10002834m.g, Carubv10002853m.g, Carubv10002856m.g, Carubv10002889m.g, Carubv10002944m.g, Carubv10002952m.g, Carubv10002960m.g, Carubv10003002m.g, Carubv10003064m.g, Carubv10003111m.g, Carubv10003183m.g, Carubv10003186m.g, Carubv10003247m.g, Carubv10003403m.g, Carubv10003522m.g, Carubv10003529m.g,
Carubv10003575m.g, Carubv10003624m.g, Carubv10003675m.g, Carubv10003842m.g, Carubv10003887m.g, Carubv10003930m.g, Carubv10003995m.g, Carubv10004054m.g, Carubv10004126m.g, Carubv10004172m.g, Carubv10004230m.g, Carubv10004247m.g, Carubv10004287m.g, Carubv10004496m.g, Carubv10004713m.g, Carubv10004754m.g, Carubv10004983m.g, Carubv10005062m.g, Carubv10005144m.g, Carubv10005315m.g, Carubv10005389m.g, Carubv10005444m.g, Carubv10005522m.g, Carubv10005556m.g, Carubv10005849m.g,
Carubv10005957m.g, Carubv10005998m.g, Carubv10006093m.g, Carubv10006100m.g, Carubv10006142m.g, Carubv10006182m.g, Carubv10006184m.g, Carubv10006278m.g, Carubv10006287m.g, Carubv10006407m.g, Carubv10006504m.g, Carubv10006520m.g, Carubv10006534m.g, Carubv10006560m.g, Carubv10006572m.g, Carubv10006646m.g, Carubv10006817m.g, Carubv10006920m.g, Carubv10006932m.g, Carubv10006976m.g, Carubv10007044m.g, Carubv10007164m.g, Carubv10007167m.g, Carubv10007183m.g, Carubv10007339m.g,
Carubv10007480m.g, Carubv10007481m.g, Carubv10007552m.g, Carubv10007647m.g, Carubv10007913m.g, Carubv10007943m.g, Carubv10008039m.g, Carubv10008307m.g, Carubv10008432m.g, Carubv10008519m.g, Carubv10008532m.g, Carubv10008669m.g, Carubv10008695m.g, Carubv10008754m.g, Carubv10008898m.g, Carubv10009055m.g, Carubv10009179m.g, Carubv10009367m.g, Carubv10009390m.g, Carubv10009402m.g, Carubv10009408m.g, Carubv10009429m.g, Carubv10009573m.g, Carubv10009577m.g, Carubv10009831m.g,
Carubv10010034m.g, Carubv10010062m.g, Carubv10010098m.g, Carubv10010140m.g, Carubv10010309m.g, Carubv10010440m.g, Carubv10010556m.g, Carubv10010838m.g, Carubv10010877m.g, Carubv10010968m.g, Carubv10011001m.g, Carubv10011048m.g, Carubv10011133m.g, Carubv10011398m.g, Carubv10011659m.g, Carubv10011698m.g, Carubv10011735m.g, Carubv10011768m.g, Carubv10011811m.g, Carubv10012151m.g, Carubv10012204m.g, Carubv10012205m.g, Carubv10012238m.g, Carubv10012249m.g, Carubv10012286m.g,
Carubv10012480m.g, Carubv10012696m.g, Carubv10013064m.g, Carubv10013081m.g, Carubv10013138m.g, Carubv10013250m.g, Carubv10013292m.g, Carubv10013523m.g, Carubv10013537m.g, Carubv10013696m.g, Carubv10013857m.g, Carubv10013888m.g, Carubv10013909m.g, Carubv10014268m.g, Carubv10014452m.g, Carubv10014569m.g, Carubv10014609m.g, Carubv10014749m.g, Carubv10014815m.g, Carubv10015216m.g, Carubv10015370m.g, Carubv10015420m.g, Carubv10015598m.g, Carubv10015791m.g, Carubv10015799m.g,
Carubv10015825m.g, Carubv10015898m.g, Carubv10016101m.g, Carubv10016164m.g, Carubv10016252m.g, Carubv10016342m.g, Carubv10016375m.g, Carubv10016604m.g, Carubv10016764m.g, Carubv10016941m.g, Carubv10017199m.g, Carubv10017284m.g, Carubv10017296m.g, Carubv10017345m.g, Carubv10017416m.g, Carubv10017512m.g, Carubv10017516m.g, Carubv10017592m.g, Carubv10017639m.g, Carubv10017890m.g, Carubv10017987m.g, Carubv10018112m.g, Carubv10018141m.g, Carubv10018230m.g, Carubv10018289m.g,
Carubv10018354m.g, Carubv10018400m.g, Carubv10018525m.g, Carubv10018753m.g, Carubv10018848m.g, Carubv10018897m.g, Carubv10018965m.g, Carubv10019163m.g, Carubv10019170m.g, Carubv10019219m.g, Carubv10019295m.g, Carubv10019401m.g, Carubv10019439m.g, Carubv10019688m.g, Carubv10019698m.g, Carubv10019824m.g, Carubv10020018m.g, Carubv10020249m.g, Carubv10020258m.g, Carubv10020285m.g, Carubv10020303m.g, Carubv10020449m.g, Carubv10020491m.g, Carubv10020688m.g, Carubv10020727m.g,
Carubv10020766m.g, Carubv10020916m.g, Carubv10021056m.g, Carubv10021339m.g, Carubv10021439m.g, Carubv10021448m.g, Carubv10021525m.g, Carubv10021571m.g, Carubv10021581m.g, Carubv10021588m.g, Carubv10021601m.g, Carubv10021616m.g, Carubv10021622m.g, Carubv10021673m.g, Carubv10021859m.g, Carubv10021883m.g, Carubv10021901m.g, Carubv10022043m.g, Carubv10022079m.g, Carubv10022082m.g, Carubv10022184m.g, Carubv10022280m.g, Carubv10022320m.g, Carubv10022378m.g, Carubv10022406m.g,
Carubv10022573m.g, Carubv10022806m.g, Carubv10022827m.g, Carubv10022947m.g, Carubv10023243m.g, Carubv10023263m.g, Carubv10023495m.g, Carubv10023524m.g, Carubv10023551m.g, Carubv10023668m.g, Carubv10023693m.g, Carubv10023800m.g, Carubv10023803m.g, Carubv10023954m.g, Carubv10024268m.g, Carubv10024414m.g, Carubv10024556m.g, Carubv10024748m.g, Carubv10025121m.g, Carubv10025262m.g, Carubv10025284m.g, Carubv10025480m.g, Carubv10025551m.g, Carubv10025585m.g, Carubv10025618m.g,
Carubv10025661m.g, Carubv10025694m.g, Carubv10025870m.g, Carubv10025982m.g, Carubv10026044m.g, Carubv10026061m.g, Carubv10026457m.g, Carubv10026459m.g, Carubv10026467m.g, Carubv10026486m.g, Carubv10026582m.g, Carubv10026587m.g, Carubv10026593m.g, Carubv10026967m.g, Carubv10026997m.g, Carubv10027003m.g, Carubv10027007m.g, Carubv10027063m.g, Carubv10027064m.g, Carubv10027231m.g, Carubv10027277m.g, Carubv10027302m.g, Carubv10027339m.g, Carubv10027346m.g, Carubv10027407m.g,
Carubv10027434m.g, Carubv10027442m.g, Carubv10027489m.g, Carubv10027532m.g, Carubv10027560m.g, Carubv10027677m.g, Carubv10027885m.g, Carubv10028002m.g, Carubv10028015m.g, Carubv10028175m.g, Carubv10028206m.g, Carubv10028247m.g, Carubv10028361m.g, Carubv10028472m.g, Carubv10028593m.g, Carubv10028687m.g
